Terpenoid biosynthesis in Helicocarpus griseus UAMH5409

Class: Secondary metabolite biosynthesis. Proteins placed by automatic annotation (unreviewed entries).

Member: 4-hydroxybenzoate polyprenyltransferase (EC 2.5.1.39). Genes: AJ79_09029 (A0A2B7WMV3)
  an all-trans-polyprenyl diphosphate + 4-hydroxybenzoate = a 4-hydroxy-3-(all-trans-polyprenyl)benzoate + diphosphate [RHEA:44504]
